Phosphonate and phosphinate metabolism in Erwinia carotovora subsp. atroseptica (strain SCRI 1043 / ATCC BAA-672)
Subsystem of Path2Models BMID000000140980, a genome-scale metabolic model of Erwinia carotovora subsp. atroseptica (strain SCRI 1043 / ATCC BAA-672). It holds 8 reactions and 14 genes.
The model assigns no subsystems; reactions are grouped by the KEGG pathway of their KEGG reaction, so a group may be only a fragment of its pathway. Arrows are two-way because the pipeline did not curate directions.

- H(+) + phosphoenolpyruvate <=> 3-phosphonatopyruvate in the intracellular. phosphoenolpyruvate 2,3-phosphonomutase (EC 5.4.2.9), encoded by ECA0487 or MetaCyc_GJNB_502_MONOMER.
- H(+) + CO(2) + phosphonoacetaldehyde <=> 2 H(+) + 3-phosphonatopyruvate in the intracellular. 3-phosphonopyruvate carboxy-lyase (EC 4.1.1.82), encoded by ECA0488 or MetaCyc_GJNB_503_MONOMER.
- H2O + hydrogen phosphonatoacetate(2-) <=> H(+) + acetate + phosphate in the intracellular. Phosphonoacetate phosphonohydrolase (EC 3.11.1.2), encoded by ECA1082 or MetaCyc_GJNB_1113_MONOMER.
- H(+) + CoA + N-acetyl demethylphosphinothricin <=> acetyl-CoA(4-) + demethyl-phosphinothricin in the intracellular. acetyl-CoA:demethylphosphinothricin N-acetyltransferase (EC 2.3.1.-), encoded by ECA0956.
- H(+) + methylphosphonate + ATP <=> alpha-D-ribose 1-methylphosphonate 5-triphosphate + adenine in the intracellular. RXN0-6732.c (EC 2.7.8.37), encoded by ECA0490 or ECA0491 or ECA0492 or ECA0495.
- 2 H(+) + diphosphate(3-) + alpha-D-ribose 1-methylphosphonate 5-phosphate <=> alpha-D-ribose 1-methylphosphonate 5-triphosphate + H2O in the intracellular. RXN0-6733.c (EC 3.6.1.63), encoded by ECA0496.
- alpha-D-ribose 1-methylphosphonate 5-phosphate <=> kegg_C20440 + methane in the intracellular. alpha-D-Ribose 1-methylphosphonate 5-phosphate <=> alpha-D-Ribose-1,2-cyclic-phosphate-5-phosphate + Methane (EC 4.7.1.1), encoded by ECA0493.
- kegg_C20440 + H2O <=> alpha-D-ribose 1,5-bisphosphate in the intracellular. alpha-D-Ribose-1,2-cyclic-phosphate-5-phosphate + H2O <=> D-Ribose 1,5-bisphosphate (EC 3.1.4.55), encoded by ECA0498.